UMP biosynthesis via de novo pathway in Lautropia dentalis

Class: Pyrimidine metabolism. Proteins placed by automatic annotation (unreviewed entries).

Sub-pathway: (S)-dihydroorotate from bicarbonate
Step 1 of 3: carbamoyl-phosphate synthase (glutamine-hydrolyzing) (EC 6.3.5.5); glutaminase (EC 3.5.1.2). Genes: carA (EHV23_02355, A0A3R8MTY1)
  hydrogencarbonate + L-glutamine + 2 ATP + H2O = carbamoyl phosphate + L-glutamate + 2 ADP + phosphate + 2 H(+) [RHEA:18633]
  L-glutamine + H2O = L-glutamate + NH4(+) [RHEA:15889]
Step 1 of 3: carbamoyl-phosphate synthase (glutamine-hydrolyzing) (EC 6.3.5.5); carbamoyl-phosphate synthase (ammonia) (EC 6.3.4.16). Genes: carB (EHV23_02360, A0A426FR32)
  hydrogencarbonate + L-glutamine + 2 ATP + H2O = carbamoyl phosphate + L-glutamate + 2 ADP + phosphate + 2 H(+) [RHEA:18633]
  hydrogencarbonate + NH4(+) + 2 ATP = carbamoyl phosphate + 2 ADP + phosphate + 2 H(+) [RHEA:18029]
Step 2 of 3: aspartate carbamoyltransferase (EC 2.1.3.2). Genes: pyrB (EHV23_13165, A0A3R8NRP0)
  carbamoyl phosphate + L-aspartate = N-carbamoyl-L-aspartate + phosphate + H(+) [RHEA:20013]
Step 3 of 3: dihydroorotase (EC 3.5.2.3). Genes: pyrC (EHV23_08500, A0A3R8MPF6)
  (S)-dihydroorotate + H2O = N-carbamoyl-L-aspartate + H(+) [RHEA:24296]

Sub-pathway: orotate from (S)-dihydroorotate (quinone route)
Step 1 of 1: dihydroorotate dehydrogenase (quinone) (EC 1.3.5.2). Genes: pyrD (EHV23_02765, A0A426FR60)
  (S)-dihydroorotate + a quinone = orotate + a quinol [RHEA:30187]

Sub-pathway: UMP from orotate
Step 1 of 2: orotate phosphoribosyltransferase (EC 2.4.2.10). Genes: pyrE (EHV23_11080, A0A426FMK0)
  orotidine 5'-phosphate + diphosphate = orotate + 5-phospho-alpha-D-ribose 1-diphosphate [RHEA:10380]
Step 2 of 2: orotidine-5'-phosphate decarboxylase (EC 4.1.1.23). Genes: pyrF (EHV23_14290, A0A426FP77)
  orotidine 5'-phosphate + H(+) = UMP + CO2 [RHEA:11596]
